Organism: Brassica oleracea
Source: MapMan bin assignment (PLAZA 5.0)

Genes assigned to this bin (1):
- BolC3t14673H

MapMan bin: Protein modification > phosphorylation > protein aspartate phosphatase superfamily > phosphatase (EYA)
Identifier: 18.4.26.2
Parent bin: Protein modification > phosphorylation > protein aspartate phosphatase superfamily
